LPS lipid A biosynthesis in Massiliimalia timonensis

Class: Bacterial outer membrane biogenesis. Proteins placed by automatic annotation (unreviewed entries).

Member: glucosamine-1-phosphate N-acetyltransferase (EC 2.3.1.157); UDP-N-acetylglucosamine diphosphorylase (EC 2.7.7.23). Genes: glmU (H8702_07065, A0A8J6P111)
  alpha-D-glucosamine 1-phosphate + acetyl-CoA = N-acetyl-alpha-D-glucosamine 1-phosphate + CoA + H(+) [RHEA:13725]
  N-acetyl-alpha-D-glucosamine 1-phosphate + UTP + H(+) = UDP-N-acetyl-alpha-D-glucosamine + diphosphate [RHEA:13509]
